Pathway: RNA degradation - Poriferisphaera corsica
KEGG pathway pcor03018
Organism: Poriferisphaera corsica (Prokaryotes > Bacteria > Planctomycetota > Poriferisphaera)
Projected from a reference pathway through KEGG orthologs, so not all of it need apply to this organism.
Class: Genetic Information Processing > Folding, sorting and degradation

Genes:
- rne (KS4_22290): Ribonuclease E [K08300; EC 3.1.26.12]
- eno_1 (KS4_19360): Enolase [K01689; EC 4.2.1.11]
- eno_2 (KS4_29180): Enolase [K01689; EC 4.2.1.11]
- pnp (KS4_05480): Polyribonucleotide nucleotidyltransferase [K00962; EC 2.7.7.8]
- rhlE (KS4_05590): ATP-dependent RNA helicase RhlE [K11927; EC 5.6.2.7]
- rnr (KS4_34600): Ribonuclease R [K12573; EC 3.1.13.1]
- cshA (KS4_08640): DEAD-box ATP-dependent RNA helicase CshA [K05592; EC 5.6.2.7]
- recQ (KS4_16910): ATP-dependent DNA helicase RecQ [K03654; EC 5.6.2.4]
- KS4_19750: hypothetical protein [K03628]
- KS4_25990: hypothetical protein [K03628]
- rny (KS4_28540): Ribonuclease Y [K18682; EC 3.1.-.-]
- pfp_2 (KS4_37030): Pyrophosphate--fructose 6-phosphate 1-phosphotransferase [K00850; EC 2.7.1.11]
- dnaK_1 (KS4_10520): Chaperone protein DnaK [K04043]
- dnaK_2 (KS4_31430): Chaperone protein DnaK [K04043]
- groL_1 (KS4_13210): 60 kDa chaperonin [K04077; EC 5.6.1.7]
- groL_2 (KS4_13230): 60 kDa chaperonin [K04077; EC 5.6.1.7]
- groL_3 (KS4_28900): 60 kDa chaperonin [K04077; EC 5.6.1.7]
- ppk (KS4_00180): Polyphosphate kinase [K00937; EC 2.7.4.1]
- KS4_27980: tRNA nucleotidyltransferase/poly(A) polymerase [K00974; EC 2.7.7.72, 3.1.3.-, 3.1.4.-]
